Coenzyme A biosynthesis in Aurantiacibacter marinus

Class: Cofactor biosynthesis. Proteins placed by automatic annotation (unreviewed entries).

Sub-pathway: CoA from (R)-pantothenate
Step 1 of 5: pantothenate kinase (EC 2.7.1.33). Genes: coaX (AAV99_09755, A0A0H0XMZ4)
  (R)-pantothenate + ATP = (R)-4'-phosphopantothenate + ADP + H(+) [RHEA:16373]
Step 3 of 5: phosphopantothenoylcysteine decarboxylase (EC 4.1.1.36); phosphopantothenate--cysteine ligase (CTP) (EC 6.3.2.5). Genes: coaBC (AAV99_02295, A0A0H0XXW6)
  N-[(R)-4-phosphopantothenoyl]-L-cysteine + H(+) = (R)-4'-phosphopantetheine + CO2 [RHEA:16793]
  (R)-4'-phosphopantothenate + L-cysteine + CTP = N-[(R)-4-phosphopantothenoyl]-L-cysteine + CMP + diphosphate + H(+) [RHEA:19397]
Step 4 of 5: pantetheine-phosphate adenylyltransferase (EC 2.7.7.3). Genes: coaD (AAV99_08820, A0A0H0XP98)
  (R)-4'-phosphopantetheine + ATP + H(+) = 3'-dephospho-CoA + diphosphate [RHEA:19801]
Step 5 of 5: dephospho-CoA kinase (EC 2.7.1.24). Genes: coaE (AAV99_04210, A0A0H0XS03)
  3'-dephospho-CoA + ATP = ADP + CoA + H(+) [RHEA:18245]
